# Redox homeostasis > glutathione-based redox regulation > glutathione degradation > oxoprolinase

Organism: Solanum lycopersicum
Source: MapMan bin assignment (PLAZA 5.0)

Genes assigned to this bin (1):
- LOC101246654 (5-oxoprolinase 1)

Identifier: 10.3.2.2
Parent bin: Redox homeostasis > glutathione-based redox regulation > glutathione degradation
